Lysine degradation - Paenibacillus marchantiae
KEGG pathway pmah00310
Organism: Paenibacillus marchantiae (Prokaryotes > Bacteria > Bacilli > Paenibacillus)
The steps and any description are KEGG's general ones. This genome's genes are matched to them by orthology.
Class: Metabolism > Amino acid metabolism

[Reactions]
  [Dihydrolipoyllysine-residue succinyltransferase] S-glutaryldihydrolipoyllysine => Glutaryl-CoA. Glutaryl-CoA + Enzyme N6-(dihydrolipoyl)lysine <=> CoA + [Dihydrolipoyllysine-residue succinyltransferase] S-glutaryldihydrolipoyllysine (R02571, EC 2.3.1.61). Catalysed by 2-oxoglutarate dehydrogenase E2 component (dihydrolipoamide succinyltransferase): odhB (PTQ21_13985).
  Enzyme N6-(dihydrolipoyl)lysine => Enzyme N6-(lipoyl)lysine. Enzyme N6-(dihydrolipoyl)lysine + NAD+ <=> Enzyme N6-(lipoyl)lysine + NADH + H+ (R07618, EC 1.8.1.4). Catalysed by dihydrolipoyl dehydrogenase: lpdA (PTQ21_24140), lpdA (PTQ21_25925), lpdA (PTQ21_09150).
  4-Trimethylammoniobutanal => 4-Trimethylammoniobutanoate. 4-Trimethylammoniobutanal + NAD+ + H2O <=> 4-Trimethylammoniobutanoate + NADH + H+ (R03283, EC 1.2.1.3). Catalysed by aldehyde dehydrogenase (NAD+): PTQ21_24365, PTQ21_21380.
